MapMan bin: Vesicle trafficking > post-Golgi trafficking > vesicle tethering > RAB-GTPase guanyl-nucleotide exchange
Species: Amborella trichopoda
Database: MapMan bin assignment (PLAZA 5.0)
Identifier: 22.3.4.3
Parent bin: Vesicle trafficking > post-Golgi trafficking > vesicle tethering
Child terms with annotated genes: Vesicle trafficking > post-Golgi trafficking > vesicle tethering > RAB-GTPase guanyl-nucleotide exchange > RAB-H1 GTPase nucleotide exchange factor (LOT) (1)

Vesicle trafficking > post-Golgi trafficking > vesicle tethering > RAB-GTPase guanyl-nucleotide exchange > RAB-H1 GTPase nucleotide exchange factor (LOT) (1):
ATR0605G273
